Organism: Mangrovimicrobium sediminis. Proteins placed by automatic annotation (unreviewed entries).

Member: molybdopterin synthase (EC 2.8.1.12). Genes: moaE (E4634_04455, A0A4Z0M6F1)
  2 [molybdopterin-synthase sulfur-carrier protein]-C-terminal-Gly-aminoethanethioate + cyclic pyranopterin phosphate + H2O = molybdopterin + 2 [molybdopterin-synthase sulfur-carrier protein]-C-terminal Gly-Gly + 2 H(+) [RHEA:26333]
Member: molybdopterin molybdotransferase (EC 2.10.1.1). Genes: E4634_08690 (A0A4Z0M409)
  adenylyl-molybdopterin + molybdate = Mo-molybdopterin + AMP + H(+) [RHEA:35047]
Member: GTP 3',8-cyclase (EC 4.1.99.22). Genes: moaA (E4634_09180, A0A4Z0M3M0)
  GTP + AH2 + S-adenosyl-L-methionine = (8S)-3',8-cyclo-7,8-dihydroguanosine 5'-triphosphate + 5'-deoxyadenosine + L-methionine + A + H(+) [RHEA:49576]
Member: cyclic pyranopterin monophosphate synthase (EC 4.6.1.17). Genes: moaC (E4634_04445, A0A4Z0M6V5)
  (8S)-3',8-cyclo-7,8-dihydroguanosine 5'-triphosphate = cyclic pyranopterin phosphate + diphosphate [RHEA:49580]
Other members. Genes: moaB (E4634_08695, A0A4Z0M4G7)

Pathway: molybdopterin biosynthesis (cofactor biosynthesis) in Mangrovimicrobium sediminis.
